# Pyruvate metabolism - Coprothermobacter proteolyticus
KEGG pathway cpo00620
Organism: Coprothermobacter proteolyticus (Prokaryotes > Bacteria > Coprothermobacterota > Coprothermobacter)
Derived from the reference map by orthology, which does not show that the pathway is active here.
Class: Metabolism > Carbohydrate metabolism

[Reactions]
  Pyruvate <=> Acetyl-CoA. 2 Reduced ferredoxin + Acetyl-CoA + CO2 + 2 H+ <=> 2 Oxidized ferredoxin + Pyruvate + CoA (R01196, EC 1.2.7.1, 1.2.7.11). Catalysed by pyruvate ferredoxin oxidoreductase alpha subunit: porA (COPRO5265_1197); pyruvate ferredoxin oxidoreductase beta subunit: COPRO5265_1196; pyruvate ferredoxin oxidoreductase delta subunit: COPRO5265_1198; pyruvate ferredoxin oxidoreductase gamma subunit: COPRO5265_1199; 2-oxoglutarate/2-oxoacid ferredoxin oxidoreductase subunit alpha: COPRO5265_1512, COPRO5265_1079, COPRO5265_0785; 2-oxoglutarate/2-oxoacid ferredoxin oxidoreductase subunit beta: COPRO5265_1513, COPRO5265_1078, COPRO5265_0786.
  Enzyme N6-(dihydrolipoyl)lysine <=> Enzyme N6-(lipoyl)lysine. Enzyme N6-(dihydrolipoyl)lysine + NAD+ <=> Enzyme N6-(lipoyl)lysine + NADH + H+ (R07618, EC 1.8.1.4). Catalysed by dihydrolipoyl dehydrogenase: COPRO5265_1188.
  Pyruvate <=> Phosphoenolpyruvate. ATP + Pyruvate + Orthophosphate <=> AMP + Phosphoenolpyruvate + Diphosphate (R00206, EC 2.7.9.1). Catalysed by pyruvate, orthophosphate dikinase: COPRO5265_0495.
  Acetyl phosphate <=> Acetate. ATP + Acetate <=> ADP + Acetyl phosphate (R00315, EC 2.7.2.1). Catalysed by acetate kinase: COPRO5265_0498.
  Phosphoenolpyruvate => Pyruvate. ATP + Pyruvate <=> ADP + Phosphoenolpyruvate (R00200, EC 2.7.1.40). Catalysed by pyruvate kinase: COPRO5265_0870.
  Acetyl phosphate => Acetate. Acetyl phosphate + H2O <=> Acetate + Orthophosphate (R00317, EC 3.6.1.7). Catalysed by acylphosphatase: COPRO5265_1235.
  Acetyl-CoA => Acetoacetyl-CoA. 2 Acetyl-CoA <=> CoA + Acetoacetyl-CoA (R00238, EC 2.3.1.9). Catalysed by acetyl-CoA C-acetyltransferase: COPRO5265_1386.
  (S)-Malate <=> Pyruvate. (S)-Malate + NAD+ <=> Pyruvate + CO2 + NADH + H+ (R00214, EC 1.1.1.38). Catalysed by malate dehydrogenase (oxaloacetate-decarboxylating): COPRO5265_0583.
  Pyruvate => Oxaloacetate. ATP + Pyruvate + HCO3- <=> ADP + Orthophosphate + Oxaloacetate (R00344, EC 6.4.1.1). Catalysed by pyruvate carboxylase subunit B: COPRO5265_0414.
  Oxaloacetate <=> Phosphoenolpyruvate. ATP + Oxaloacetate <=> ADP + Phosphoenolpyruvate + CO2 (R00341, EC 4.1.1.49). Catalysed by phosphoenolpyruvate carboxykinase (ATP): COPRO5265_0282.
  Phosphoenolpyruvate => Pyruvate. Nucleoside triphosphate + Pyruvate <=> NDP + Phosphoenolpyruvate (R02320, EC 2.7.1.40). Catalysed by pyruvate kinase: COPRO5265_0870.
  Oxaloacetate => Pyruvate. Oxaloacetate + 2 Sodium cation <=> Pyruvate + CO2 + 2 Sodium cation (R12212, EC 7.2.4.2). Catalysed by carboxybiotin decarboxylase: COPRO5265_0907, COPRO5265_0584.
  (S)-Malate <=> Fumarate. (S)-Malate <=> Fumarate + H2O (R01082, EC 4.2.1.2). Catalysed by fumarate hydratase subunit alpha: COPRO5265_0874; fumarate hydratase subunit beta: COPRO5265_0873.
  (R)-S-Lactoylglutathione => (R)-Lactate. (R)-S-Lactoylglutathione + H2O <=> Glutathione + (R)-Lactate (R01736, EC 3.1.2.6). Catalysed by hydroxyacylglutathione hydrolase: COPRO5265_1348.

[Modules complete in this genome]
  Pyruvate oxidation, pyruvate => acetyl-CoA (M00307)
